L-lysine biosynthesis via DAP pathway in Dethiosulfovibrio peptidovorans DSM 11002

Class: Amino-acid biosynthesis. Proteins placed by automatic annotation (unreviewed entries).

Sub-pathway: (S)-tetrahydrodipicolinate from L-aspartate
Step 1 of 4: aspartate kinase (EC 2.7.2.4). Genes: Dpep_1284 (D2Z763), Dpep_1474 (D2Z7Q3)
  L-aspartate + ATP = 4-phospho-L-aspartate + ADP [RHEA:23776]
Step 2 of 4: aspartate-semialdehyde dehydrogenase (EC 1.2.1.11). Genes: asd (Dpep_1475, D2Z7Q4)
  L-aspartate 4-semialdehyde + phosphate + NADP(+) = 4-phospho-L-aspartate + NADPH + H(+) [RHEA:24284]
Step 3 of 4: 4-hydroxy-tetrahydrodipicolinate synthase (EC 4.3.3.7). Genes: dapA (Dpep_1281, D2Z760)
  L-aspartate 4-semialdehyde + pyruvate = (2S,4S)-4-hydroxy-2,3,4,5-tetrahydrodipicolinate + H2O + H(+) [RHEA:34171]
Step 4 of 4: 4-hydroxy-tetrahydrodipicolinate reductase (EC 1.17.1.8). Genes: dapB (Dpep_1282, D2Z761)
  (S)-2,3,4,5-tetrahydrodipicolinate + NAD(+) + H2O = (2S,4S)-4-hydroxy-2,3,4,5-tetrahydrodipicolinate + NADH + H(+) [RHEA:35323]
  (S)-2,3,4,5-tetrahydrodipicolinate + NADP(+) + H2O = (2S,4S)-4-hydroxy-2,3,4,5-tetrahydrodipicolinate + NADPH + H(+) [RHEA:35331]

Sub-pathway: LL-2,6-diaminopimelate from (S)-tetrahydrodipicolinate (succinylase route)
Step 3 of 3: succinyl-diaminopimelate desuccinylase (EC 3.5.1.18). Genes: Dpep_1314 (D2Z793)
  N-succinyl-(2S,6S)-2,6-diaminopimelate + H2O = (2S,6S)-2,6-diaminopimelate + succinate [RHEA:22608]

Sub-pathway: DL-2,6-diaminopimelate from LL-2,6-diaminopimelate
Step 1 of 1: diaminopimelate epimerase (EC 5.1.1.7). Genes: dapF (Dpep_0693, D2Z5H4)
  (2S,6S)-2,6-diaminopimelate = meso-2,6-diaminopimelate [RHEA:15393]

Sub-pathway: L-lysine from DL-2,6-diaminopimelate
Step 1 of 1: diaminopimelate decarboxylase (EC 4.1.1.20). Genes: lysA (Dpep_0695, D2Z5H6)
  meso-2,6-diaminopimelate + H(+) = L-lysine + CO2 [RHEA:15101]
